L-methionine biosynthesis via salvage pathway in Exiguobacterium oxidotolerans

Class: Amino-acid biosynthesis. Proteins placed by automatic annotation (unreviewed entries).

Sub-pathway: S-methyl-5-thio-alpha-D-ribose 1-phosphate from S-methyl-5'-thioadenosine (hydrolase route)
Step 1 of 2: adenosylhomocysteine nucleosidase (EC 3.2.2.9); methylthioadenosine nucleosidase (EC 3.2.2.16). Genes: mtnN (EXIGUO9Y_270313, A0A653ICN0)
  S-methyl-5'-thioadenosine + H2O = 5-(methylsulfanyl)-D-ribose + adenine [RHEA:13617]
  5'-deoxyadenosine + H2O = 5-deoxy-D-ribose + adenine [RHEA:29859]
  S-adenosyl-L-homocysteine + H2O = S-(5-deoxy-D-ribos-5-yl)-L-homocysteine + adenine [RHEA:17805]
Step 2 of 2: S-methyl-5-thioribose kinase (EC 2.7.1.100). Genes: mtnK (EXIGUO9Y_130013, A0A653I4G5)
  5-(methylsulfanyl)-D-ribose + ATP = 5-(methylsulfanyl)-alpha-D-ribose 1-phosphate + ADP + H(+) [RHEA:22312]

Sub-pathway: L-methionine from S-methyl-5-thio-alpha-D-ribose 1-phosphate
Step 1 of 6: S-methyl-5-thioribose-1-phosphate isomerase (EC 5.3.1.23). Genes: mtnA (EXIGUO9Y_130012, A0A653I4A6)
  5-(methylsulfanyl)-alpha-D-ribose 1-phosphate = 5-(methylsulfanyl)-D-ribulose 1-phosphate [RHEA:19989]
Step 2 of 6: methylthioribulose 1-phosphate dehydratase (EC 4.2.1.109). Genes: mtnB (EXIGUO9Y_130016, A0A653I427)
  5-(methylsulfanyl)-D-ribulose 1-phosphate = 5-methylsulfanyl-2,3-dioxopentyl phosphate + H2O [RHEA:15549]
Step 3 of 6: 2,3-diketo-5-methylthiopentyl-1-phosphate enolase (EC 5.3.2.5). Genes: mtnW (EXIGUO9Y_130014, A0A653I4P1)
  5-methylsulfanyl-2,3-dioxopentyl phosphate = 2-hydroxy-5-methylsulfanyl-3-oxopent-1-enyl phosphate [RHEA:18769]
Step 4 of 6: 2-hydroxy-3-keto-5-methylthiopentenyl-1-phosphate phosphatase (EC 3.1.3.87). Genes: mtnX (EXIGUO9Y_130015, A0A653I4Q2)
  2-hydroxy-5-methylsulfanyl-3-oxopent-1-enyl phosphate + H2O = 1,2-dihydroxy-5-(methylsulfanyl)pent-1-en-3-one + phosphate [RHEA:14481]
Step 5 of 6: acireductone dioxygenase (Ni(2+)-requiring) (EC 1.13.11.53); acireductone dioxygenase (Fe(2+)-requiring) (EC 1.13.11.54). Genes: mtnD (EXIGUO9Y_130017, A0A653I4G7)
  1,2-dihydroxy-5-(methylsulfanyl)pent-1-en-3-one + O2 = 3-(methylsulfanyl)propanoate + CO + formate + 2 H(+) [RHEA:14161]
  1,2-dihydroxy-5-(methylsulfanyl)pent-1-en-3-one + O2 = 4-methylsulfanyl-2-oxobutanoate + formate + 2 H(+) [RHEA:24504]
